Organism: Micromonas commoda
Source: MapMan bin assignment (PLAZA 5.0)

Precursor Z (2):
MCO01G113, MCO15G349

Molybdopterin (3):
MCO02G238, MCO04G049, MCO06G125

Ion insertion (1):
MCO09G295

Modification (1):
MCO10G344

MapMan bin: Coenzyme metabolism > molybdenum cofactor biosynthesis
Identifier: 7.1
Parent bin: Coenzyme metabolism
Child terms with annotated genes: Coenzyme metabolism > molybdenum cofactor biosynthesis > precursor Z biosynthesis (2); Coenzyme metabolism > molybdenum cofactor biosynthesis > molybdopterin biosynthesis (3); Coenzyme metabolism > molybdenum cofactor biosynthesis > molybdenum ion insertion (1); Coenzyme metabolism > molybdenum cofactor biosynthesis > modification (1)
